MapMan bin: Protein translocation > mitochondrion > inner mitochondrion membrane TIM translocation system > component Tim44
Species: Utricularia gibba
Database: MapMan bin assignment (PLAZA 5.0)
Identifier: 23.2.3.3
Parent bin: Protein translocation > mitochondrion > inner mitochondrion membrane TIM translocation system

Genes assigned to this bin (1):
- unitig_746.g26574
